Polypeptide chain elongation in Burkholderia paludis

Class: Protein biosynthesis. Proteins placed by automatic annotation (unreviewed entries).

Other members. Genes: efp (BPA30113_06775, A0A6J5F5L9)
